# Protein biosynthesis > ribosome biogenesis > large ribosomal subunit (LSU) > LSU processome > 60S ribosomal subunit cytoplasmic maturation > maturation factor (NSA2)

Organism: Zea mays
Source: MapMan bin assignment (MapMan store resource 537)

Genes assigned to this bin (2):
- LOC100280219 (uncharacterized LOC100280219)
- LOC100191317 (TGF-beta-inducible nuclear protein 1)

Identifier: 17.1.2.2.3.3
Parent bin: Protein biosynthesis > ribosome biogenesis > large ribosomal subunit (LSU) > LSU processome > 60S ribosomal subunit cytoplasmic maturation
